# Cell cycle organisation > cytokinesis > preprophase microtubule organization > TON1-TRM-PP2A (TTP) preprophase band formation complex

Organism: Lonicera japonica
Source: MapMan bin assignment (PLAZA 5.0)

Cell cycle organisation > cytokinesis > preprophase microtubule organization > TON1-TRM-PP2A (TTP) preprophase band formation complex > component TON1 (3):
Lj1A928T58 Lj1C926T5 Lj8A94T49

Cell cycle organisation > cytokinesis > preprophase microtubule organization > TON1-TRM-PP2A (TTP) preprophase band formation complex > component TRM (4):
Lj4C120T11, Lj5A133T99, Lju41A2T69, Lju41C2T9

Cell cycle organisation > cytokinesis > preprophase microtubule organization > TON1-TRM-PP2A (TTP) preprophase band formation complex > catalytic component PP2A-phosphatase (5):
- Lj1A547G38
- Lj6C797T6
- Lj7A562G18
- Lj1C544G10
- Lj2C718G0

Cell cycle organisation > cytokinesis > preprophase microtubule organization > TON1-TRM-PP2A (TTP) preprophase band formation complex > scaffolding component PP2A-phosphatase (3):
Lj6C761T14, Lj6C763G9, Lj3C1018T2

Cell cycle organisation > cytokinesis > preprophase microtubule organization > TON1-TRM-PP2A (TTP) preprophase band formation complex > PP2A-phosphatase regulatory component TON2/FASS (1):
Lj3A813T31

Identifier: 13.4.1.2
Parent bin: Cell cycle organisation > cytokinesis > preprophase microtubule organization
Child terms with annotated genes: Cell cycle organisation > cytokinesis > preprophase microtubule organization > TON1-TRM-PP2A (TTP) preprophase band formation complex > component TON1 (3); Cell cycle organisation > cytokinesis > preprophase microtubule organization > TON1-TRM-PP2A (TTP) preprophase band formation complex > component TRM (4); Cell cycle organisation > cytokinesis > preprophase microtubule organization > TON1-TRM-PP2A (TTP) preprophase band formation complex > catalytic component PP2A-phosphatase (5); Cell cycle organisation > cytokinesis > preprophase microtubule organization > TON1-TRM-PP2A (TTP) preprophase band formation complex > scaffolding component PP2A-phosphatase (3); Cell cycle organisation > cytokinesis > preprophase microtubule organization > TON1-TRM-PP2A (TTP) preprophase band formation complex > PP2A-phosphatase regulatory component TON2/FASS (1)
